Organism: Mus musculus (translated from human by orthology)

Regulation collected from pathway and interaction resources:
1. Nr0b1 (Nuclear receptor subfamily 0 group B member 1) activates (majority of sources) or inhibits [this gene product] [HINT, HPRD, HuRI, InnateDB, IntAct, KEGG, KEGG-MEDICUS, Lit-BM-17, SIGNOR, SignaLink3, Wang; PMID 11459805, 11713202, 14963109, 25910212, 25416956, 32296183, 19237537, 12482977, 18988627, 21071413, 23331499]
2. Cdk7 (Cyclin-dependent kinase 7) activates [this gene product] [HPRD, PhosphoSite, REACH, SIGNOR, Sparser, dbPTM, iPTMnet, phosphoELM; PMID 14596681, 15523052, 19995909, 17901130, 24232453, 26750456, 10230405, 19015234]
3. Mapk1 (Mitogen-activated protein kinase 1) activates [this gene product] [HPRD, HPRD-phos, PhosphoPoint, PhosphoSite, REACH, SIGNOR, Sparser, iPTMnet, phosphoELM; PMID 10230405, 14594453, 26005698]
4. Nrip1 (Nuclear receptor-interacting protein 1) inhibits [this gene product] [HINT, HPRD, Lit-BM-17, SPIKE, Wang; PMID 11459805, 12782406, 16189514]
5. Ar (Androgen receptor) activates [this gene product] [CancerCellMap, Cui2007, HPRD, NetPath, SIGNOR, SignaLink3, Wang; PMID 11518799, 23331499]
6. Clk4 (Dual specificity protein kinase CLK4) activates [this gene product] [SIGNOR; PMID 35592512]
7. Gtf2h1 acts on [this gene product] [SIGNOR; PMID 17901130]
8. Pias1 (E3 SUMO-protein ligase PIAS1) acts on [this gene product] [HPRD, HPRD-phos; PMID 15192080]
9. Pten (Phosphatidylinositol 3,4,5-trisphosphate 3-phosphatase and dual-specificity protein phosphatase PTEN) inhibits [this gene product] [SIGNOR; PMID 27838257]
10. Znf653 (Zinc finger protein 653) inhibits [this gene product] [HPRD, Lit-BM-17, Wang; PMID 12920234]
11. Signalling regulators without a cited paper, each acts on [this gene product]: Ep300 [iPTMnet]
12. Signalling regulators without a cited paper, each activates [this gene product]: Hipk2 [Cui2007, Wang]; Prkaca [KEGG]
13. Signalling regulators without a cited paper, each inhibits [this gene product]: Nr2f2, Smad3 [Wang]
14. Nr0b1 (Nuclear receptor subfamily 0 group B member 1) represses transcription of [this gene product] [ARACNe-GTEx, ExTRI, GEREDB, TRRUST, DoRothEA confidence A; PMID 10446902, 10965053, 11384875, 11796523, 11990799, 15879363, 20943815]
15. Sox9 (Transcription factor SOX-9) induces transcription of [this gene product] [TRRUST, DoRothEA confidence D; PMID 11875113, 24591553]
16. Sp1 induces transcription of [this gene product] [GEREDB, TFactS, TRRUST, DoRothEA confidence D; PMID 12390883, 9013759]
17. Usf2 (Upstream stimulatory factor 2) induces transcription of [this gene product] [ENCODE-distal, ExTRI, NTNU.Curated, TRRUST, DoRothEA confidence D; PMID 18165439, 21734262]
18. Wt1 represses transcription of [this gene product] [GEREDB, RegNetwork, TRED, TRRUST, DoRothEA confidence A; PMID 12130543, 19001523]
19. Pbx1 (Pre-B-cell leukemia transcription factor 1) induces transcription of [this gene product] [Pavlidis2021; PMID 16705164]
20. Pknox1 (Homeobox protein PKNOX1) induces transcription of [this gene product] [Pavlidis2021; PMID 16705164]
21. Usf1 (Upstream stimulatory factor 1) induces transcription of [this gene product] [ENCODE-distal, ExTRI, NTNU.Curated; PMID 21734262]
22. Transcription factors without a cited paper, each regulates transcription of [this gene product]: Cebpa [PAZAR, RegNetwork, TRED, DoRothEA confidence A]
23. Sumoylation at Lys119 by Pias1 [HPRD; PMID 15192080]
24. Sumoylation at Lys194 by Pias1 [HPRD; PMID 15192080]
25. Phosphorylation at Ser203 by Cdk7 [HPRD, PhosphoSite, REACH, SIGNOR, Sparser, dbPTM, phosphoELM; PMID 17901130, 24232453, 26750456, 10230405, 19015234]; Mapk1 [HPRD, KEA, PhosphoSite, REACH, SIGNOR, Sparser, phosphoELM; PMID 10230405, 14594453, 26005698]; Clk4 [SIGNOR; PMID 35592512]; Gtf2h2 [SIGNOR; PMID 17901130]; Gtf2h3 [SIGNOR; PMID 17901130]; Gtf2h5 [SIGNOR; PMID 17901130]; Gtf2h1 [SIGNOR; PMID 17901130]; Gtf2h4 [SIGNOR; PMID 17901130]; Mnat1 [SIGNOR; PMID 17901130]; Ercc2 [SIGNOR; PMID 17901130]; Mapk3 [PhosphoSite]
26. Binding partners, no direction known: Cpn1 [KEGG]; Crk [DOMINO, SPIKE; PMID 17474147]; Ctnnb1 [CancerCellMap, HPRD, Lit-BM-17; PMID 12554773]; Edf1 [HPRD, SPIKE; PMID 10567391, 16189514]; Eps8 [Cui2007, Wang]; Fyn [DOMINO, SPIKE; PMID 17474147]; Jun [HINT, HPRD; PMID 10478848, 24635384]; Nceh1 [KEGG]; Nck1 [DOMINO, IntAct, SPIKE; PMID 17474147, 39009827]; Pik3r1 [DOMINO, SPIKE; PMID 17474147]; Pitx1 [HPRD, SPIKE; PMID 10369682, 16189514]; Pnrc2 [HPRD, Lit-BM-17, SPIKE; PMID 11574675, 16189514]; Sox9 [HPRD, Lit-BM-17, SPIKE; PMID 9774680]; Sp1 [HPRD, Lit-BM-17; PMID 10919277]

Target: Nr5a1
Identifier: P33242
Protein name: Steroidogenic factor 1